Prephenate biosynthesis in Aliidiomarina soli

Class: Metabolic intermediate biosynthesis. Proteins placed by automatic annotation (unreviewed entries).

Other members. Genes: tyrA (CWE14_07675, A0A432WH17)
